Riboflavin metabolism - Caloramator sp. E03
KEGG pathway cale00740
Organism: Caloramator sp. E03 (Prokaryotes > Bacteria > Clostridia > Caloramator)
The steps and any description are KEGG's general ones. This genome's genes are matched to them by orthology.
Class: Metabolism > Metabolism of cofactors and vitamins

## Riboflavin biosynthesis, plants and bacteria, GTP => riboflavin/FMN/FAD (module M00125, partly present)
1. GTP => 2,5-Diamino-6-(5-phospho-D-ribosylamino)pyrimidin-4(3H)-one. GTP + 4 H2O <=> Formate + 2,5-Diamino-6-(5-phospho-D-ribosylamino)pyrimidin-4(3H)-one + 2 Orthophosphate (R00425, EC 3.5.4.25). Catalysed by 3,4-dihydroxy 2-butanone 4-phosphate synthase / GTP cyclohydrolase II: FDN13_05265.
2. 2,5-Diamino-6-(5-phospho-D-ribosylamino)pyrimidin-4(3H)-one => 5-Amino-6-(5'-phosphoribosylamino)uracil. 2,5-Diamino-6-(5-phospho-D-ribosylamino)pyrimidin-4(3H)-one + H2O <=> 5-Amino-6-(5'-phosphoribosylamino)uracil + Ammonia (R03459, EC 3.5.4.26). Catalysed by diaminohydroxyphosphoribosylaminopyrimidine deaminase / 5-amino-6-(5-phosphoribosylamino)uracil reductase: ribD (FDN13_05275).
3. 5-Amino-6-(5'-phosphoribosylamino)uracil => 5-Amino-6-(5'-phospho-D-ribitylamino)uracil. 5-Amino-6-(5'-phospho-D-ribitylamino)uracil + NADP+ <=> 5-Amino-6-(5'-phosphoribosylamino)uracil + NADPH + H+ (R03458, EC 1.1.1.193). Catalysed by diaminohydroxyphosphoribosylaminopyrimidine deaminase / 5-amino-6-(5-phosphoribosylamino)uracil reductase: ribD.
4. 5-Amino-6-(5'-phospho-D-ribitylamino)uracil => 5-Amino-6-(1-D-ribitylamino)uracil. Reaction R07280. No gene is listed for this step.
5. New starting compound: D-Ribulose 5-phosphate => L-3,4-Dihydroxybutan-2-one 4-phosphate. D-Ribulose 5-phosphate <=> L-3,4-Dihydroxybutan-2-one 4-phosphate + Formate (R07281, EC 4.1.99.12). Catalysed by 3,4-dihydroxy 2-butanone 4-phosphate synthase / GTP cyclohydrolase II: FDN13_05265.
6. 5-Amino-6-(1-D-ribitylamino)uracil + L-3,4-Dihydroxybutan-2-one 4-phosphate => 6,7-Dimethyl-8-(D-ribityl)lumazine. 5-Amino-6-(1-D-ribitylamino)uracil + L-3,4-Dihydroxybutan-2-one 4-phosphate <=> 6,7-Dimethyl-8-(D-ribityl)lumazine + 2 H2O + Orthophosphate (R04457, EC 2.5.1.78). Catalysed by 6,7-dimethyl-8-ribityllumazine synthase: FDN13_05260.
7. 6,7-Dimethyl-8-(D-ribityl)lumazine => Riboflavin. 2 6,7-Dimethyl-8-(D-ribityl)lumazine <=> Riboflavin + 5-Amino-6-(1-D-ribitylamino)uracil (R00066, EC 2.5.1.9). Catalysed by riboflavin synthase: FDN13_05270.
8. Riboflavin => FMN. ATP + Riboflavin <=> ADP + FMN (R00549, EC 2.7.1.26). Catalysed by riboflavin kinase / FMN adenylyltransferase: FDN13_00440.
9. FMN => FAD. ATP + FMN <=> Diphosphate + FAD (R00161, EC 2.7.7.2). Catalysed by riboflavin kinase / FMN adenylyltransferase: FDN13_00440.

## Further reactions
- Dimethylallyl phosphate + Reduced FMN => Prenylated FMNH2. Dimethylallyl phosphate + Reduced FMN <=> Prenylated FMNH2 + Orthophosphate (R11225, EC 2.5.1.129). Catalysed by flavin prenyltransferase: FDN13_12220, FDN13_05375.
- Dimethylallyl diphosphate => Dimethylallyl phosphate. Dimethylallyl diphosphate + H2O <=> Dimethylallyl phosphate + Orthophosphate (R12896, EC 3.6.1.-). Catalysed by ADP-ribose diphosphatase: FDN13_02605.
- Prenol => Dimethylallyl phosphate. Prenol + ATP <=> Dimethylallyl phosphate + ADP (R12897, EC 2.7.1.-). Catalysed by hydroxyethylthiazole kinase: thiM (FDN13_07375), thiM (FDN13_05335).
